# Cellular respiration > tricarboxylic acid cycle > succinyl-CoA ligase heterodimer

Organism: Sorghum bicolor
Source: MapMan bin assignment (PLAZA 5.0)

Cellular respiration > tricarboxylic acid cycle > succinyl-CoA ligase heterodimer > subunit alpha (1):
LOC8066942

Cellular respiration > tricarboxylic acid cycle > succinyl-CoA ligase heterodimer > subunit beta (1):
- LOC8066155 (succinate--CoA ligase [ADP-forming] subunit beta, mitochondrial)

Identifier: 2.3.5
Parent bin: Cellular respiration > tricarboxylic acid cycle
Child terms with annotated genes: Cellular respiration > tricarboxylic acid cycle > succinyl-CoA ligase heterodimer > subunit alpha (1); Cellular respiration > tricarboxylic acid cycle > succinyl-CoA ligase heterodimer > subunit beta (1)
